Thiamine biosynthesis in Ephemeroptericola cinctiostellae F02

Genome GCF_003339525.1 (Betaproteobacteria); 6 of 11 orthologous groups present.

- ThiC, 4-amino-2-methyl-5-hydroxymethylpyrimidine (HMP) synthase ThiC (COG0422; EC 4.1.99.17): DTO96_RS05280 (WP_114562540.1, 637 aa)
  5-amino-1-(5-phospho-beta-D-ribosyl)imidazole + S-adenosyl-L-methionine = 4-amino-2-methyl-5-(phosphooxymethyl)pyrimidine + CO + 5'-deoxyadenosine + formate + L-methionine + 3 H(+)
- ThiD, Hydroxymethylpyrimidine/phosphomethylpyrimidine kinase (COG0351; EC 2.7.1.49;EC 2.7.4.7): DTO96_RS06540 (WP_114562760.1, 288 aa), DTO96_RS11575 (WP_114563642.1, 300 aa)
  4-amino-5-hydroxymethyl-2-methylpyrimidine + ATP = 4-amino-2-methyl-5-(phosphooxymethyl)pyrimidine + ADP + H(+); 4-amino-2-methyl-5-(phosphooxymethyl)pyrimidine + ATP = 4-amino-2-methyl-5-(diphosphooxymethyl)pyrimidine + ADP
- ThiS, Sulfur carrier protein ThiS (COG2104): DTO96_RS05275 (WP_114562539.1, 68 aa)
- ThiE, Thiamine monophosphate synthase (COG0352; EC 2.5.1.3): DTO96_RS05265 (WP_114562537.1, 203 aa)
  (1) 2-[(2R,5Z)-2-carboxy-4-methylthiazol-5(2H)-ylidene]ethyl phosphate + 4-amino-2-methyl-5-(diphosphooxymethyl)pyrimidine + 2 H(+) = thiamine phosphate + CO2 + diphosphate. (2) 2-(2-carboxy-4-methylthiazol-5-yl)ethyl phosphate + 4-amino-2-methyl-5-(diphosphooxymethyl)pyrimidine + 2 H(+) = thiamine phosphate + CO2 + diphosphate. (3) 4-methyl-5-(2-phosphooxyethyl)-thiazole + 4-amino-2-methyl-5-(diphosphooxymethyl)pyrimidine + H(+) = thiamine phosphate + diphosphate
- ThiG, Thiazole synthase ThiGH, ThiG subunit (COG2022; EC 2.8.1.10): DTO96_RS05270 (WP_114562538.1, 260 aa)
  [ThiS sulfur-carrier protein]-C-terminal-Gly-aminoethanethioate + 2-iminoacetate + 1-deoxy-D-xylulose 5-phosphate = [ThiS sulfur-carrier protein]-C-terminal Gly-Gly + 2-[(2R,5Z)-2-carboxy-4-methylthiazol-5(2H)-ylidene]ethyl phosphate + 2 H2O + H(+)
- ThiL, Thiamine monophosphate kinase (COG0611; EC 2.7.4.16): DTO96_RS00385 (WP_114561682.1, 342 aa)
  thiamine phosphate + ATP = thiamine diphosphate + ADP
Not found in this genome: ThiI (COG0301), ThiH (COG1060), ThiM (COG2145), ThiN (COG1564), ThiR (COG1992)
